A KEGG organism pathway
Organism: Bradyrhizobium roseum (Prokaryotes > Bacteria > Alphaproteobacteria > Bradyrhizobium)
Genes are placed on KEGG's reference pathway by orthology. The organism may not use every step.

Genes
rpoN (QUH67_00590): RNA polymerase factor sigma-54 [K03092]
QUH67_02220: flagellin [K02406]
rpoD (QUH67_06150): RNA polymerase sigma factor RpoD [K03086]
fliI (QUH67_07265): flagellar protein export ATPase FliI [K02412; EC 7.4.2.8]
fliJ (QUH67_07270): flagellar export protein FliJ [K02413]
flhA (QUH67_07325): flagellar biosynthesis protein FlhA [K02400]
QUH67_07800: flagellar motor switch protein FliN [K02417]
QUH67_14650: flagellar motor switch protein FliN [K02417]
QUH67_21890: chemotaxis protein MotB [K02557]
QUH67_21895: chemotaxis protein MotA [K02556]
flhB (QUH67_25025): flagellar biosynthesis protein FlhB [K02401]
fliR (QUH67_25030): flagellar biosynthetic protein FliR [K02421]
fliQ (QUH67_25035): flagellar biosynthesis protein FliQ [K02420]
fliE (QUH67_25040): flagellar hook-basal body complex protein FliE [K02408]
flgC (QUH67_25045): flagellar basal body rod protein FlgC [K02388]
flgB (QUH67_25050): flagellar basal body rod protein FlgB [K02387]
QUH67_25055: flagellar protein FliO/FliZ [K02418]
fliP (QUH67_25060): flagellar type III secretion system pore protein FliP [K02419]
fliM (QUH67_25120): flagellar motor switch protein FliM [K02416]
fliL (QUH67_25125): flagellar basal body-associated protein FliL [K02415]
flgF (QUH67_25130): flagellar basal-body rod protein FlgF [K02391]
flgG (QUH67_25135): flagellar basal-body rod protein FlgG [K02392]
flgA (QUH67_25140): flagellar basal body P-ring formation chaperone FlgA [K02386]
flgH (QUH67_25145): flagellar basal body L-ring protein FlgH [K02393]
QUH67_25215: flagellar P-ring protein FlgI [K02394]
flgJ (QUH67_25220): flagellar assembly peptidoglycan hydrolase FlgJ [K02395]
QUH67_25245: flagellin [K02406]
QUH67_25255: flagellar hook-associated protein 3 FlgL [K02397]
flgK (QUH67_25260): flagellar hook-associated protein FlgK [K02396]
QUH67_25265: flagellar hook protein FlgE [K02390]
QUH67_27450: peptidoglycan hydrolase FlgJ [K02395]
fliR (QUH67_27460): flagellar biosynthesis protein FliR [K02421]
flhA (QUH67_27465): flagellar biosynthesis protein FlhA [K02400]
fliQ (QUH67_27470): flagellar biosynthesis protein FliQ [K02420]
flgD (QUH67_27475): flagellar hook assembly protein FlgD [K02389]
QUH67_27490: flagellar hook-associated protein 3 FlgL [K02397]
flgK (QUH67_27495): flagellar hook-associated protein FlgK [K02396]
QUH67_27500: flagellar hook protein FlgE [K02390]
QUH67_27510: chemotaxis protein MotD [K10565]
QUH67_27515: chemotaxis protein MotC [K10564]
QUH67_27520: chemotaxis protein MotB [K02557]
fliF (QUH67_27530): flagellar basal-body MS-ring/collar protein FliF [K02409]
QUH67_27535: flagellin [K02406]
QUH67_27540: flagellin [K02406]
fliP (QUH67_27545): flagellar type III secretion system pore protein FliP [K02419]
QUH67_27550: flagellar protein FliL [K02415]
flgH (QUH67_27555): flagellar basal body L-ring protein FlgH [K02393]
flgI (QUH67_27565): flagellar basal body P-ring protein FlgI [K02394]
flgA (QUH67_27570): flagellar basal body P-ring formation chaperone FlgA [K02386]
flgG (QUH67_27575): flagellar basal-body rod protein FlgG [K02392]
QUH67_27580: flagellar hook-basal body complex protein FliE [K02408]
flgC (QUH67_27585): flagellar basal body rod protein FlgC [K02388]
flgB (QUH67_27590): flagellar basal body rod protein FlgB [K02387]
flhB (QUH67_27595): flagellar biosynthesis protein FlhB [K02401]
QUH67_27600: flagellar motor switch protein FliG [K02410]
fliN (QUH67_27605): flagellar motor switch protein FliN [K02417]
QUH67_27615: flagellar motor switch protein FliM [K02416]
motA (QUH67_27620): flagellar motor stator protein MotA [K02556]
flgF (QUH67_27630): flagellar basal-body rod protein FlgF [K02391]
fliI (QUH67_27635): flagellar protein export ATPase FliI [K02412; EC 7.4.2.8]
QUH67_29155: flagellar hook-length control protein FliK [K02414]
QUH67_29160: flagellar basal-body rod modification protein FlgD [K02389]
fliF (QUH67_29170): flagellar basal-body MS-ring/collar protein FliF [K02409]
fliG (QUH67_29175): flagellar motor switch protein FliG [K02410]
QUH67_29180: flagellar assembly protein FliH [K02411]
fliN (QUH67_29185): flagellar motor switch protein FliN [K02417]
QUH67_29190: two-component system, response regulator FlrC [K10943]

Name of this pathway: Flagellar assembly - Bradyrhizobium roseum
KEGG pathway bros02040
Class: Cellular Processes > Cell motility

Related pathways
Bacterial chemotaxis; Bacterial secretion system
